A KEGG organism pathway
Organism: Rhagoletis zephyria (snowberry fruit fly) (Eukaryotes > Animals > Insects > Diptera)
Derived from the reference map by orthology, which does not show that the pathway is active here.

## Genes
- 108375905: LOW QUALITY PROTEIN: Niemann-Pick C1 protein-like [K12385]
- Npc1a (108365262): Niemann-Pick C1 protein [K12385]
- Fas2 (108374717): fasciclin-2 [K06491]

Name of this pathway: Virion - Ebolavirus, Lyssavirus and Morbillivirus - Rhagoletis zephyria (snowberry fruit fly)
KEGG pathway rze03265
Class: Genetic Information Processing > Information processing in viruses
